# Aminobenzoate degradation - Gimesia algae
KEGG pathway gax00627
Organism: Gimesia algae (Prokaryotes > Bacteria > Planctomycetota > Gimesia)
Derived from the reference map by orthology, which does not show that the pathway is active here.
Only part of this genome's gene assignments is listed here.
Class: Metabolism > Xenobiotics biodegradation and metabolism

Reactions
  Benzoyl phosphate => Benzoate. Benzoyl phosphate + H2O <=> Benzoate + Orthophosphate (R01421, EC 3.6.1.7). Catalysed by acylphosphatase: yccX (Pan161_40760).
  Benzonitrile => Benzoate. Benzonitrile + 2 H2O <=> Benzoate + Ammonia (R05591, EC 3.5.5.1). Catalysed by nitrilase: Pan161_49910.
